Organism: Coccomyxa subellipsoidea C-169. Proteins placed by automatic annotation (unreviewed entries).

Sub-pathway: iminoaspartate from L-aspartate (oxidase route)
Step 1 of 1: L-aspartate oxidase (EC 1.4.3.16). Genes: COCSUDRAFT_47995 (I0YU66)
  L-aspartate + O2 = iminosuccinate + H2O2 [RHEA:25876]

Sub-pathway: quinolinate from L-kynurenine
Step 2 of 3: kynureninase (EC 3.7.1.3). Genes: KYNU (COCSUDRAFT_39859, I0Z8C8)
  L-kynurenine + H2O = anthranilate + L-alanine + H(+) [RHEA:16813]
  3-hydroxy-L-kynurenine + H2O = 3-hydroxyanthranilate + L-alanine + H(+) [RHEA:25143]

Sub-pathway: nicotinate D-ribonucleotide from quinolinate
Step 1 of 1: nicotinate-nucleotide diphosphorylase (carboxylating) (EC 2.4.2.19). Genes: COCSUDRAFT_20295 (I0YKL2)
  nicotinate beta-D-ribonucleotide + CO2 + diphosphate = quinolinate + 5-phospho-alpha-D-ribose 1-diphosphate + 2 H(+) [RHEA:12733]

Sub-pathway: deamido-NAD(+) from nicotinate D-ribonucleotide
Step 1 of 1: nicotinate-nucleotide adenylyltransferase (EC 2.7.7.18); nicotinamide-nucleotide adenylyltransferase (EC 2.7.7.1). Genes: COCSUDRAFT_30844 (I0YPG4)
  nicotinate beta-D-ribonucleotide + ATP + H(+) = deamido-NAD(+) + diphosphate [RHEA:22860]
  beta-nicotinamide D-ribonucleotide + ATP + H(+) = diphosphate + NAD(+) [RHEA:21360]

Sub-pathway: NAD(+) from deamido-NAD(+) (L-Gln route)
Step 1 of 1: NAD(+) synthase (glutamine-hydrolyzing) (EC 6.3.5.1). Genes: COCSUDRAFT_15714 (I0YX22)
  deamido-NAD(+) + L-glutamine + ATP + H2O = L-glutamate + AMP + diphosphate + NAD(+) + H(+) [RHEA:24384]

Not placed at a step:
Other members. Genes: COCSUDRAFT_23649 (I0YZF6)

Pathway: NAD(+) biosynthesis (cofactor biosynthesis) in Coccomyxa subellipsoidea C-169.
